protein > synthesis > ribosomal protein > eukaryotic > 60S subunit > L4/L1
Chlamydomonas reinhardtii, MapMan bin assignment (MapMan 3, JGI v5.5)

Identifier: 29.2.1.2.2.141
Parent bin: protein > synthesis > ribosomal protein > eukaryotic > 60S subunit

Genes assigned to this bin (1):
- CHLRE_09g397697v5 (ribosomal protein L4)
